# Hippo signaling pathway - multiple species - Ictalurus furcatus (blue catfish)
KEGG pathway ifu04392
Organism: Ictalurus furcatus (blue catfish) (Eukaryotes > Animals > Fishes > Siluriformes)
Projected from a reference pathway through KEGG orthologs, so not all of it need apply to this organism.
Class: Environmental Information Processing > Signal transduction

[Interactions and regulation (reference wiring, genes placed by orthology)]
dchs2/dchs1b/dchs1a indirectly activates the complex of wwc1 + nf2b/nf2a + frmd6/128617348 [FRMD1].
rassf1/128615220 [RASSF1] activates stk3.
stk3 activates lats2/lats1 and mob1ba/mob1a by phosphorylation.
lats2/lats1 inhibits yap1/wwtr1 by phosphorylation.
rassf6 inhibits stk3.
128623049 [FAT4] indirectly activates the complex of wwc1 + nf2b/nf2a + frmd6/128617348 [FRMD1].
csnk1e indirectly activates the complex of wwc1 + nf2b/nf2a + frmd6/128617348 [FRMD1].
wwc1 indirectly activates the complex of sav1 + stk3.
rassf4a/rassf2a/rassf2b inhibits stk3.
lats2/lats1 inhibits yap1 by phosphorylation.
wtip/ajuba/limd1a inhibits sav1 and lats2/lats1.
yap1/wwtr1 binds tead1a group (tead1a, tead1b, tead3b, 128618048 [TEAD]).
dchs2/dchs1b/dchs1a indirectly activates the complex of wwc1 + nf2b/nf2a.
128623049 [FAT4] indirectly activates the complex of wwc1 + nf2b/nf2a.
csnk1e indirectly activates the complex of wwc1 + nf2b/nf2a.
wwc1 indirectly activates the complex of sav1 + stk3.
yap1 binds tead1a group.
lats2/lats1 inhibits yap1.
pak1 indirectly activates tead1a group.

[Genes]
pak1 (128606918): serine/threonine-protein kinase PAK 1 isoform X1 [K04409; EC 2.7.11.1]
stk3 (128600425): serine/threonine-protein kinase 3 [K04412]
mob1ba (128598968): MOB kinase activator 1 [K06685]
mob1a (128599006): MOB kinase activator 1 [K06685]
lats2 (128609132): serine/threonine-protein kinase LATS2 [K08791; EC 2.7.11.1]
lats1 (128619754): serine/threonine-protein kinase LATS1 [K08791; EC 2.7.11.1]
csnk1e (128616918): casein kinase I isoform X1 [K08960; EC 2.7.11.1]
tead1a (128611688): transcriptional enhancer factor TEF-1a [K09448]
tead1b (128613290): transcriptional enhancer factor TEF-1 isoform X1 [K09448]
tead3b (128614661): TEA domain family member 3 b isoform X1 [K09448]
128618048: LOW QUALITY PROTEIN: transcriptional enhancer factor TEF-3-like [K09448]
128615220: Ras association domain-containing protein 1 [K09850]
rassf1 (128625307): Ras association domain-containing protein 1 [K09850]
rassf4a (128605637): Ras association domain-containing protein 2/4 [K09851]
rassf2a (128607399): Ras association domain-containing protein 2/4 [K09851]
rassf2b (128620288): Ras association domain-containing protein 2/4 [K09851]
rassf6 (128620516): Ras association domain-containing protein 6 [K09854]
dchs2 (128604427): protocadherin-23 [K16507]
dchs1b (128620011): protocadherin-16 isoform X1 [K16507]
dchs1a (128621722): protocadherin-16 [K16507]
128623049: protocadherin Fat 4 [K16669]
wtip (128607003): Wilms tumor protein 1-interacting protein homolog [K16682]
ajuba (128610247): LIM domain-containing protein ajuba [K16682]
limd1a (128613210): LIM domain-containing protein 1 [K16682]
nf2b (128622412): NF2, moesin-ezrin-radixin like (MERLIN) tumor suppressor b isoform X1 [K16684]
nf2a (128625449): NF2, moesin-ezrin-radixin like (MERLIN) tumor suppressor a [K16684]
wwc1 (128621953): protein KIBRA [K16685]
sav1 (128605844): scaffold protein salvador [K16686]
yap1 (128606531): transcriptional coactivator YAP1 [K16687]
wwtr1 (128613469): WW domain-containing transcription regulator protein 1 [K16820]
128617348: FERM domain-containing protein 1 [K16821]
frmd6 (128605835): FERM domain-containing protein 6 [K16822]
